Target: Zbtb35
Organism: Rattus norvegicus (translated from human by orthology)
Identifier: B1WC22

Regulation collected from pathway and interaction resources:
A6HC66 regulates transcription of Zbtb35 [JASPAR, PAZAR, DoRothEA confidence C; PMID 19828020]
Binding partners, no direction known: A0A8I5ZQD5 [HINT, HuRI, IntAct; PMID 33961781, 32296183]; Fhl2 [HINT, HuRI, IntAct; PMID 33961781, 25416956, 32296183]